# Taurine and hypotaurine metabolism - Marinibacterium sp. SX1
KEGG pathway masx00430
Organism: Marinibacterium sp. SX1 (Prokaryotes > Bacteria > Alphaproteobacteria > Marinibacterium)
Genes are placed on KEGG's reference pathway by orthology. The organism may not use every step.
Only part of this genome's gene assignments is listed here.
Class: Metabolism > Metabolism of other amino acids

[Reactions]
  Sulfoacetaldehyde => Acetyl phosphate + Sulfite. Sulfoacetaldehyde + Orthophosphate <=> Acetyl phosphate + Sulfite (R05651, EC 2.3.3.15). Catalysed by sulfoacetaldehyde acetyltransferase: xsc (ACK3BB_01320).
